Biotin biosynthesis in Volvox carteri f. nagariensis

Class: Cofactor biosynthesis. Proteins placed by automatic annotation (unreviewed entries).

Other members. Genes: VOLCADRAFT_102782 (D8TI10)
